Organism: Sorangium cellulosum So ce56. Proteins placed by automatic annotation (unreviewed entries).

Sub-pathway: coproporphyrinogen-III from 5-aminolevulinate
Step 1 of 4: porphobilinogen synthase (EC 4.2.1.24). Genes: uroS (sce0016, A9GHX8)
  2 5-aminolevulinate = porphobilinogen + 2 H2O + H(+) [RHEA:24064]

Pathway: protoporphyrin-IX biosynthesis (porphyrin-containing compound metabolism) in Sorangium cellulosum So ce56.
